Glycerophospholipid metabolism in Pseudoprimorskyibacter insulae

Class: Membrane lipid metabolism. Proteins placed by automatic annotation (unreviewed entries).

Member: glycerol-3-phosphate dehydrogenase [NAD(P)(+)] (EC 1.1.1.94); glycerol-3-phosphate dehydrogenase (NAD(+)) (EC 1.1.1.8). Genes: gpsA (PRI8871_02966, A0A2R8AYM8)
  sn-glycerol 3-phosphate + NAD(+) = dihydroxyacetone phosphate + NADH + H(+) [RHEA:11092]
  sn-glycerol 3-phosphate + NADP(+) = dihydroxyacetone phosphate + NADPH + H(+) [RHEA:11096]
